Organism: Fistulifera solaris. Proteins placed by automatic annotation (unreviewed entries).

Member: very-long-chain (3R)-3-hydroxyacyl-CoA dehydratase (EC 4.2.1.134). Genes: FisN_5Hh369 (A0A1Z5JSJ0), FisN_5Lh369 (A0A1Z5KGE8)
  a very-long-chain (3R)-3-hydroxyacyl-CoA = a very-long-chain (2E)-enoyl-CoA + H2O [RHEA:45812]
Other members. Genes: FisN_31Hh056 (A0A1Z5JA56), FisN_20Hh154 (A0A1Z5JK43), FisN_31Lh056 (A0A1Z5K6C3), FisN_20Lh154 (A0A1Z5KRY1)

Pathway: fatty acid biosynthesis (lipid metabolism) in Fistulifera solaris.
